Pathway: Integrated stress response (ISR) signaling pathway - Sellimonas catena
KEGG pathway scaz04156
Organism: Sellimonas catena (Prokaryotes > Bacteria > Clostridia > Sellimonas)
Projected from a reference pathway through KEGG orthologs, so not all of it need apply to this organism.
Only part of this genome's gene assignments is listed here.
Class: Cellular Processes > Cell growth and death

## Genes
  dnaK (ACI3DN_18205): molecular chaperone DnaK [K04043]
  groL (ACI3DN_15005): chaperonin GroEL [K04077; EC 5.6.1.7]
